Seed development

Organism: Amborella trichopoda
Source: Plant Reactome R-ATR-9623902; GO: seed development (GO:0048316)

Inferred computationally, by protein orthology, from the curated rice pathway; names of forms and residue numbers follow that pathway's proteins.

Parent pathway: Reproductive structure development
Contains the pathways:
- Regulatory network of nutrient accumulation
- Regulation of seed size

Genes (sub-pathways included) (68): ADG1, AMTR_s00004p00175690, AMTR_s00031p00205960, ARF6, BEH4, BSL1, DBE1, EMB2729, ETT, GBSS1, IAA31, ISA3, LDA, LOC18422474, LOC18422521, LOC18424058, LOC18425534, LOC18426343, LOC18426688, LOC18427150, LOC18428740, LOC18429752, LOC18431035, LOC18431049, LOC18431325, LOC18431341, LOC18431441, LOC18432154, LOC18432994, LOC18433752, LOC18433937, LOC18434362, LOC18434407, LOC18436641, LOC18437413, LOC18438308, LOC18438403, LOC18439523, LOC18440520, LOC18440842, LOC18441379, LOC18441384, LOC18442778, LOC18443104, LOC18443450, LOC18443756, LOC18443884, LOC18443969, LOC18444167, LOC18445622, LOC18446914, LOC18447169, LOC18447736, LOC18447905, LOC18448130, LOC18995765, LOC18995789, LOC18995790, MP, PGM, PIL5, PP2A-4, SPK1, SS1, SS2, SS3, SS4, arf8